One subsystem of EMBL GEMs Bartonella bacilliformis KC583 KC583 ATCC 35685, a genome-scale metabolic model of Bartonella bacilliformis KC583 KC583 ATCC 35685: 51 reactions and 1 gene.
The model file names no subsystems; reactions are grouped by the subsystem or pathway that their identifiers have in BiGG, VMH, KEGG or MetaCyc, so a group may be only a fragment of its pathway.

reaction | equation | compartment | EC | gene rule | PMID
LalaDgluMdapDala (pentapeptide) transport via diffusion (extracellular to periplasm) | L-alanine-D-glutamate-meso-2,6-diaminoheptanedioate-D-alanine [extracellular space] <-> L-alanine-D-glutamate-meso-2,6-diaminoheptanedioate-D-alanine [periplasm] | several | - | - | -
Acetaldehyde transport via diffusion (extracellular to periplasm) | Acetaldehyde [extracellular space] <-> Acetaldehyde [periplasm] | several | - | - | -
Acetate transport via diffusion (extracellular to periplasm) | Acetate [extracellular space] <-> Acetate [periplasm] | several | - | pal [WP_005765972_1] | -
Alpha-ketoglutarate transport via diffusion (extracellular to periplasm) | 2-Oxoglutarate [extracellular space] <-> 2-Oxoglutarate [periplasm] | several | - | - | -
L-alanine transport via diffusion (extracellular to periplasm) | L-Alanine [extracellular space] <-> L-Alanine [periplasm] | several | - | - | -
GlcNAc-anhMurNAc transport via diffusion (extracellular to periplasm) | N-Acetyl-D-glucosamine(anhydrous)N-Acetylmuramic acid [extracellular space] <-> N-Acetyl-D-glucosamine(anhydrous)N-Acetylmuramic acid [periplasm] | several | - | - | -
Beta-alanine transport via diffusion (extracellular to periplasm) | Beta-Alanine [extracellular space] <-> Beta-Alanine [periplasm] | several | - | - | -
Butyrate transport via diffusion (extracellular to periplasm) | Butyrate (n-C4:0) [extracellular space] <-> Butyrate (n-C4:0) [periplasm] | several | - | pal [WP_005765972_1] | -
Calcium (Ca+2) transport via diffusion (extracellular to periplasm) | Calcium [extracellular space] <-> Calcium [periplasm] | several | 3.6.3.8 | pal [WP_005765972_1] | -
Chloride (Cl-1) transport via diffusion (extracellular to periplasm) | Chloride [extracellular space] <-> Chloride [periplasm] | several | - | pal [WP_005765972_1] | -
CO2 transport via diffusion (extracellular to periplasm) | CO2 [extracellular space] <-> CO2 [periplasm] | several | - | pal [WP_005765972_1] | -
Cobalt (Co+2) transport via diffusion (extracellular to periplasm) | Co2+ [extracellular space] <-> Co2+ [periplasm] | several | - | pal [WP_005765972_1] | -
Copper (Cu+2) transport via diffusion (extracellular to periplasm) | Cu2+ [extracellular space] <-> Cu2+ [periplasm] | several | - | pal [WP_005765972_1] | -
D-serine transport via diffusion (extracellular to periplasm) | D-Serine [extracellular space] <-> D-Serine [periplasm] | several | - | - | -
Ethanol transport via diffusion (extracellular to periplasm) | Ethanol [extracellular space] <-> Ethanol [periplasm] | several | - | pal [WP_005765972_1] | -
Iron (II) transport via diffusion (extracellular to periplasm) | Fe2+ [extracellular space] <-> Fe2+ [periplasm] | several | - | pal [WP_005765972_1] | -
Iron (III) transport via diffusion (extracellular to periplasm) | Fe3+ [extracellular space] <-> Fe3+ [periplasm] | several | - | pal [WP_005765972_1] | -
Formate transport via diffusion (extracellular to periplasm) | Formate [extracellular space] <-> Formate [periplasm] | several | - | pal [WP_005765972_1] | -
Glycero-3-phosphocholine transport via diffusion (extracellular to periplasm) | Sn-Glycero-3-phosphocholine [extracellular space] <-> Sn-Glycero-3-phosphocholine [periplasm] | several | - | - | -
Glycero-3-phospho-1-inositol transport via diffusion (extracellular to periplasm) | Sn-Glycero-3-phospho-1-inositol [extracellular space] <-> Sn-Glycero-3-phospho-1-inositol [periplasm] | several | - | - | -
Glycerophosphserine transport via diffusion (extracellular to periplasm) | Glycerophosphoserine [extracellular space] <-> Glycerophosphoserine [periplasm] | several | - | - | -
D-glucuronat transport via diffusion (extracellular to periplasm) | D-Glucuronate [extracellular space] <-> D-Glucuronate [periplasm] | several | - | pal [WP_005765972_1] | -
L-glutamine transport via diffusion (extracellular to periplasm) | L-Glutamine [extracellular space] <-> L-Glutamine [periplasm] | several | - | - | -
Glycerol-2-phosphate transport via diffusion (extracellular to periplasm) | Glycerol 2-phosphate [extracellular space] <-> Glycerol 2-phosphate [periplasm] | several | - | - | -
Glycerol transport via diffusion (extracellular to periplasm) | Glycerol [extracellular space] <-> Glycerol [periplasm] | several | - | pal [WP_005765972_1] | -
Glycine transport via diffusion (extracellular to periplasm) | Glycine [extracellular space] <-> Glycine [periplasm] | several | - | - | -
H2O transport via diffusion (extracellular to periplasm) | H2O [extracellular space] <-> H2O [periplasm] | several | - | pal [WP_005765972_1] (can also be spontaneous) | -
H2s transport via diffusion (extracellular to periplasm) | Hydrogen sulfide [extracellular space] <-> Hydrogen sulfide [periplasm] | several | - | - | -
Hydrogen transport via diffusion (extracellular to periplasm) | H2 [extracellular space] <-> H2 [periplasm] | several | - | pal [WP_005765972_1] | -
L-histidine transport via diffusion (extracellular to periplasm) | L-Histidine [extracellular space] <-> L-Histidine [periplasm] | several | - | - | -
Proton transport via diffusion (extracellular to periplasm) | H+ [extracellular space] <-> H+ [periplasm] | several | - | pal [WP_005765972_1] | -
Hypoxanthine transport via diffusion (extracellular to periplasm) | Hypoxanthine [extracellular space] <-> Hypoxanthine [periplasm] | several | - | pal [WP_005765972_1] | -
Potassium transport via diffusion (extracellular to periplasm) | Potassium [extracellular space] <-> Potassium [periplasm] | several | - | pal [WP_005765972_1] | -
L-leucine transport via diffusion (extracellular to periplasm) | L-Leucine [extracellular space] <-> L-Leucine [periplasm] | several | - | pal [WP_005765972_1] | -
Methanol transport via diffusion (extracellular to periplasm) | Methanol [extracellular space] <-> Methanol [periplasm] | several | - | pal [WP_005765972_1] | -
Magnesium (Mg+2) transport via diffusion (extracellular to periplasm) | Magnesium [extracellular space] <-> Magnesium [periplasm] | several | - | pal [WP_005765972_1] | -
Manganese (Mn+2) transport via diffusion (extracellular to periplasm) | Mn2+ [extracellular space] <-> Mn2+ [periplasm] | several | - | pal [WP_005765972_1] | -
Sodium transport via diffusion (extracellular to periplasm) | Sodium [extracellular space] <-> Sodium [periplasm] | several | - | pal [WP_005765972_1] | -
Ammonia transport via diffusion (extracellular to periplasm) | Ammonium [extracellular space] <-> Ammonium [periplasm] | several | - | pal [WP_005765972_1] (can also be spontaneous) | -
Nickel transport via diffusion (extracellular to periplasm) | Nickel [extracellular space] <-> Nickel [periplasm] | several | - | pal [WP_005765972_1] | -
Nitrite transport via diffusion (extracellular to periplasm) | Nitrite [extracellular space] <-> Nitrite [periplasm] | several | - | pal [WP_005765972_1] | -
Nitrate transport via diffusion (extracellular to periplasm) | Nitrate [extracellular space] <-> Nitrate [periplasm] | several | - | pal [WP_005765972_1] | -
L-phenylalanine transport via diffusion (extracellular to periplasm) | L-Phenylalanine [extracellular space] <-> L-Phenylalanine [periplasm] | several | - | - | -
Phosphate transport via diffusion (extracellular to periplasm) | Phosphate [extracellular space] <-> Phosphate [periplasm] | several | - | pal [WP_005765972_1] | -
Propionate transport via diffusion | Propionate (n-C3:0) [extracellular space] <-> Propionate (n-C3:0) [periplasm] | several | - | pal [WP_005765972_1] | -
L-Prolinylglycine transport via diffusion (extracellular to periplasm) | L-Prolinylglycine [extracellular space] <-> L-Prolinylglycine [periplasm] | several | - | - | -
Sulfate transport via diffusion (extracellular to periplasm) | Sulfate [extracellular space] <-> Sulfate [periplasm] | several | - | pal [WP_005765972_1] | -
L-tryptophan transport via diffusion (extracellular to periplasm) | L-Tryptophan [extracellular space] <-> L-Tryptophan [periplasm] | several | - | - | -
L-tyrosine transport via diffusion (extracellular to periplasm) | L-Tyrosine [extracellular space] <-> L-Tyrosine [periplasm] | several | - | - | -
L-valine transport via diffusion (extracellular to periplasm) | L-Valine [extracellular space] <-> L-Valine [periplasm] | several | - | pal [WP_005765972_1] | -
Zinc (Zn+2) transport via diffusion (extracellular to periplasm) | Zinc [extracellular space] <-> Zinc [periplasm] | several | - | pal [WP_005765972_1] | -

Subsystem: Transport, Outer Membrane Porin